AMP biosynthesis via de novo pathway in Acidilutibacter cellobiosedens

Class: Purine metabolism. Proteins placed by automatic annotation (unreviewed entries).

Sub-pathway: AMP from IMP
Step 1 of 2: adenylosuccinate synthase (EC 6.3.4.4). Genes: purA (EQM13_05700, A0A410QB55)
  IMP + L-aspartate + GTP = N(6)-(1,2-dicarboxyethyl)-AMP + GDP + phosphate + 2 H(+) [RHEA:15753]
Step 2 of 2: adenylosuccinate lyase (EC 4.3.2.2). Genes: EQM13_05695 (A0A410QHC4)
  (2S)-2-[5-amino-1-(5-phospho-beta-D-ribosyl)imidazole-4-carboxamido]succinate = 5-amino-1-(5-phospho-beta-D-ribosyl)imidazole-4-carboxamide + fumarate [RHEA:23920]
  N(6)-(1,2-dicarboxyethyl)-AMP = fumarate + AMP [RHEA:16853]
